Organism: Chenopodium quinoa
Source: MapMan bin assignment (PLAZA 5.0)

Subgroup 1 (9):
- AUR62010151
- AUR62025825
- AUR62031070
- LOC110681602 (chaperone protein dnaJ A7A, chloroplastic-like)
- LOC110693669 (chaperone protein dnaJ A7A, chloroplastic-like)
- LOC110698641 (chaperone protein DnaJ-like)
- LOC110703228 (chaperone protein DnaJ-like)
- LOC110703625 (chaperone protein dnaJ A7A, chloroplastic-like)
- LOC110721656 (chaperone protein dnaJ A7A, chloroplastic-like)

Nucleotide exchange factor (4):
- AUR62036503
- AUR62004682
- LOC110725301 (protein GrpE-like)
- LOC110700033 (protein GrpE-like)

MapMan bin: Protein homeostasis > protein quality control > plastidial Hsp70 chaperone system
Identifier: 19.1.4
Parent bin: Protein homeostasis > protein quality control
Child terms with annotated genes: Protein homeostasis > protein quality control > plastidial Hsp70 chaperone system > co-chaperone (Hsp40) (9); Protein homeostasis > protein quality control > plastidial Hsp70 chaperone system > nucleotide exchange factor (CGE) (4)
